Organism: Sphingomonas montanisoli. Proteins placed by automatic annotation (unreviewed entries).

Sub-pathway: FMN from riboflavin (ATP route)
Step 1 of 1: riboflavin kinase (EC 2.7.1.26); FAD synthase (EC 2.7.7.2). Genes: FYJ91_14150 (A0A5D9C4Y9)
  riboflavin + ATP = FMN + ADP + H(+) [RHEA:14357]
  FMN + ATP + H(+) = FAD + diphosphate [RHEA:17237]

Pathway: FMN biosynthesis (cofactor biosynthesis) in Sphingomonas montanisoli.
